Myo-inositol degradation into D-glucuronate in Folsomia candida

Class: Polyol metabolism. Proteins placed by automatic annotation (unreviewed entries).

Sub-pathway: D-glucuronate from myo-inositol
Step 1 of 1: inositol oxygenase (EC 1.13.99.1). Genes: Fcan01_05288 (A0A226EW93)
  myo-inositol + O2 = D-glucuronate + H2O + H(+) [RHEA:23696]
